Organism: Roseimaritima ulvae UC8, genome GCF_008065135.1 (Planctomycetota); 9 of 16 orthologous groups of one pathway present.

- RpoA, DNA-directed RNA polymerase, alpha subunit/40 kD subunit (COG0202): UC8_RS20740 (WP_068136609.1, 331 aa), UC8_RS21835 (WP_068131684.1, 441 aa), UC8_RS23730 (WP_068131319.1, 89 aa)
- RpoB, DNA-directed RNA polymerase, beta subunit/140 kD subunit (COG0085): UC8_RS07360 (WP_068136890.1, 1240 aa)
- RpoC, DNA-directed RNA polymerase, beta' subunit/160 kD subunit (COG0086): UC8_RS07355 (WP_068136889.1, 1466 aa)
- RpoD, DNA-directed RNA polymerase, sigma subunit (sigma70/sigma32) (COG0568): UC8_RS02395 (WP_068138042.1, 538 aa), UC8_RS11180 (WP_068142564.1, 339 aa), UC8_RS11690 (WP_068142676.1, 524 aa), UC8_RS14690 (WP_068131829.1, 315 aa), UC8_RS15340 (WP_148080710.1, 282 aa), UC8_RS23480 (WP_068137746.1, 556 aa), UC8_RS29130 (WP_068135922.1, 519 aa)
- RpoE, DNA-directed RNA polymerase specialized sigma subunit, sigma24 family (COG1595): UC8_RS00240 (WP_068136054.1, 184 aa), UC8_RS00295 (WP_162275947.1, 210 aa), UC8_RS00460 (WP_068136188.1, 189 aa), UC8_RS00680 (WP_315852480.1, 187 aa), UC8_RS00910 (WP_068134832.1, 180 aa), UC8_RS01315 (WP_068141686.1, 193 aa), UC8_RS01540 (WP_084426699.1, 190 aa), UC8_RS01800 (WP_084426735.1, 162 aa), UC8_RS03100 (WP_238388982.1, 207 aa), UC8_RS03325 (WP_148080083.1, 201 aa), UC8_RS03605 (WP_084427756.1, 191 aa), UC8_RS03625 (WP_068141146.1, 183 aa), UC8_RS04645 (WP_068140682.1, 223 aa), UC8_RS05190 (WP_202908897.1, 149 aa), UC8_RS05460 (WP_068142380.1, 214 aa), UC8_RS05660 (WP_068138399.1, 186 aa), UC8_RS06205 (WP_068138671.1, 177 aa), UC8_RS06395 (WP_148080137.1, 495 aa), UC8_RS06470 (WP_084427438.1, 184 aa), UC8_RS06555 (WP_068138832.1, 247 aa), UC8_RS06975 (WP_068132457.1, 239 aa), UC8_RS07700 (WP_148080155.1, 209 aa), UC8_RS08250 (WP_162275911.1, 194 aa), UC8_RS08600 (WP_068134317.1, 187 aa), UC8_RS08830 (WP_162275925.1, 179 aa), UC8_RS08970 (WP_068134156.1, 178 aa), UC8_RS10080 (WP_238388850.1, 160 aa), UC8_RS12820 (WP_068139883.1, 190 aa), UC8_RS14035 (WP_162275892.1, 248 aa), UC8_RS14270 (WP_068140169.1, 224 aa), UC8_RS14440 (WP_068140310.1, 208 aa), UC8_RS14465 (WP_068140316.1, 187 aa), UC8_RS14510 (WP_068140272.1, 206 aa), UC8_RS14545 (WP_162275995.1, 198 aa), UC8_RS14760 (WP_244952253.1, 178 aa), UC8_RS15035 (WP_084426573.1, 218 aa), UC8_RS15205 (WP_068133853.1, 195 aa), UC8_RS15510 (WP_068131949.1, 220 aa), UC8_RS16250 (WP_084426494.1, 185 aa), UC8_RS16525 (WP_068133585.1, 220 aa), UC8_RS16660 (WP_068133523.1, 171 aa), UC8_RS17935 (WP_210421344.1, 261 aa), UC8_RS18360 (WP_068135298.1, 206 aa), UC8_RS18440 (WP_202908817.1, 206 aa), UC8_RS18505 (WP_068135375.1, 201 aa), UC8_RS18595 (WP_068135418.1, 211 aa), UC8_RS18875 (WP_068130193.1, 186 aa), UC8_RS22695 (WP_068140851.1, 191 aa), UC8_RS23295 (WP_068137645.1, 204 aa), UC8_RS23390 (WP_068137701.1, 207 aa), UC8_RS23525 (WP_068137769.1, 189 aa), UC8_RS24585 (WP_162275908.1, 191 aa), UC8_RS25300 (WP_068137569.1, 230 aa), UC8_RS25455 (WP_238388766.1, 174 aa), UC8_RS25880 (WP_068139046.1, 202 aa), UC8_RS27190 (WP_068129749.1, 247 aa), UC8_RS28090 (WP_068138100.1, 693 aa), UC8_RS28945 (WP_068135828.1, 184 aa)
- RpoN, DNA-directed RNA polymerase specialized sigma subunit, sigma54 homolog (COG1508): UC8_RS15635 (WP_084426222.1, 500 aa)
- RpoZ, DNA-directed RNA polymerase, subunit K/omega (COG1758): UC8_RS02300 (WP_068142028.1, 87 aa)
- FliA, DNA-directed RNA polymerase specialized sigma subunit (COG1191): UC8_RS24645 (WP_068142682.1, 264 aa)
- RPC10, DNA-directed RNA polymerase, subunit RPC12/RpoP, contains C4-type Zn-finger (COG1996): UC8_RS28560 (WP_148080633.1, 323 aa)
Not found in this genome: RpoE (COG3343), RpoEps (COG5503), RpoF (COG1460), RPB5 (COG2012), RPB7 (COG1095), RPB9 (COG1594), RPB11 (COG1761)

Pathway or system: RNA polymerase.
